MapMan bin: Vesicle trafficking > post-Golgi trafficking > target membrane fusion > membrane fusion complexes > Qb-type SNARE components > NPSN-group component
Species: Salvia bowleyana
Database: MapMan bin assignment (PLAZA 5.0)
Identifier: 22.3.5.1.2.4
Parent bin: Vesicle trafficking > post-Golgi trafficking > target membrane fusion > membrane fusion complexes > Qb-type SNARE components

Genes assigned to this bin (1):
- SalBow8G3271
